RNA biosynthesis > RNA polymerase II-dependent transcription > transcription co-activation > MEDIATOR complex > tail module > component MED16
Allium sativum, MapMan bin assignment (PLAZA 5.0)

Identifier: 15.3.4.4.3.6
Parent bin: RNA biosynthesis > RNA polymerase II-dependent transcription > transcription co-activation > MEDIATOR complex > tail module

Genes assigned to this bin (1):
- Asa1G02348
